Organism: Rattus norvegicus (translated from human by orthology)

Regulation collected from pathway and interaction resources:
1. Col1a1 (Collagen alpha-1(I) chain) activates [this gene product] [CellTalkDB, EMBRACE, Fantom5, HINT, HPMR, HPRD, ICELLNET, Ramilowski2015, SIGNOR, Wang, connectomeDB2020, iTALK; PMID 12611880, 9659899, 16884738, 16626936, 9659900, 97, 17318226]
2. Src (Proto-oncogene tyrosine-protein kinase Src) activates [this gene product] [HPRD, Kinexus, PhosphoPoint, PhosphoSite, REACH, RLIMS-P, SIGNOR, SPIKE, Sparser, dbPTM, iPTMnet, phosphoELM; PMID 11884411, 16186108, 28270508, 29701112, 18083107]
3. Col3a1 (Collagen alpha-1(III) chain) acts on [this gene product] [CellTalkDB, Cellinker, EMBRACE, Fantom5, HPRD, ICELLNET, Ramilowski2015, connectomeDB2020, iTALK; PMID 9659899, 9659900, 16626936]
4. [this gene product] acts on [this gene product] [HINT, dbPTM, iPTMnet; PMID 17721511, 30452219, 18083107]
5. Col1a2 acts on [this gene product] [Cellinker, ICELLNET; PMID 9659900, 16626936]
6. Col2a1 acts on [this gene product] [Cellinker; PMID 9659900]
7. Col4a1 acts on [this gene product] [Cellinker; PMID 9659900]
8. Col4a2 acts on [this gene product] [Cellinker; PMID 9659900]
9. Col4a3 acts on [this gene product] [Cellinker; PMID 9659900]
10. Col4a4 acts on [this gene product] [Cellinker; PMID 9659900]
11. Col4a5 acts on [this gene product] [Cellinker; PMID 9659900]
12. Col4a6 acts on [this gene product] [Cellinker; PMID 9659900]
13. Col5a1 acts on [this gene product] [Cellinker; PMID 9659900]
14. Col5a2 acts on [this gene product] [Cellinker; PMID 9659900]
15. Col5a3 acts on [this gene product] [Cellinker; PMID 9659900]
16. A0A0G2JSI8 regulates transcription of [this gene product] [HTRIdb; PMID 20610535]
17. Atf4 (Cyclic AMP-dependent transcription factor ATF-4) induces transcription of [this gene product] [ExTRI, GEREDB, HOCOMOCO, JASPAR, ReMap, TRRUST, DoRothEA confidence A; PMID 20564243]
18. E2f4 regulates transcription of [this gene product] [HTRIdb; PMID 17531812]
19. Myc (Myc proto-oncogene protein) induces transcription of [this gene product] [ExTRI, NTNU.Curated; PMID 18664364]
20. Trim28 (Transcription intermediary factor 1-beta) regulates transcription of [this gene product] [PAZAR; PMID 17542650]
21. Binding partners, no direction known: Hsp90ab1 [IntAct, Lit-BM-17; PMID 22939624]

Target: Ddr2
Identifier: A0A9K3Y730